Organism: Gossypium mustelinum. Proteins placed by automatic annotation (unreviewed entries).

Sub-pathway: 2-oxobutanoate from L-threonine
Step 1 of 1: threonine ammonia-lyase (EC 4.3.1.19). Genes: E1A91_D09G162300v1 (A0A5D2TMR7), E1A91_D04G125500v1 (A0A5D2VD54), E1A91_A09G154100v1 (A0A5D2XXR2)
  L-threonine = 2-oxobutanoate + NH4(+) [RHEA:22108]

Sub-pathway: L-isoleucine from 2-oxobutanoate
Step 1 of 4: acetolactate synthase (EC 2.2.1.6). Genes: E1A91_D10G143800v1 (A0A5D2T9P9), E1A91_D02G016700v1 (A0A5D2VQW0), E1A91_D02G016800v1 (A0A5D2VRK7), E1A91_A10G154400v1 (A0A5D2XPX9), E1A91_A02G015800v1 (A0A5D3A4P2)
  2 pyruvate + H(+) = (2S)-2-acetolactate + CO2 [RHEA:25249]
Step 2 of 4: ketol-acid reductoisomerase (NADP(+)) (EC 1.1.1.86); ketol-acid reductoisomerase [NAD(P)(+)] (EC 1.1.1.383). Genes: E1A91_D10G001100v1 (A0A5D2T4C7), E1A91_D07G069000v1 (A0A5D2U7J4), E1A91_D06G161800v1 (A0A5D2UJJ2), E1A91_A10G000700v1 (A0A5D2XGD6), E1A91_A07G067200v1 (A0A5D2YIP1), E1A91_A06G142300v1 (A0A5D2YXV4)
  (2R)-2,3-dihydroxy-3-methylbutanoate + NADP(+) = (2S)-2-acetolactate + NADPH + H(+) [RHEA:22068]
  (2R,3R)-2,3-dihydroxy-3-methylpentanoate + NADP(+) = (S)-2-ethyl-2-hydroxy-3-oxobutanoate + NADPH + H(+) [RHEA:13493]
Step 3 of 4: dihydroxy-acid dehydratase (EC 4.2.1.9). Genes: E1A91_D10G163800v1 (A0A5D2T851), E1A91_A10G135400v1 (A0A5D2XP07)
  (2R)-2,3-dihydroxy-3-methylbutanoate = 3-methyl-2-oxobutanoate + H2O [RHEA:24809]
  (2R,3R)-2,3-dihydroxy-3-methylpentanoate = (S)-3-methyl-2-oxopentanoate + H2O [RHEA:27694]
Step 3 of 4: dihydroxy-acid dehydratase (EC 4.2.1.9). Genes: E1A91_D10G163800v1 (A0A5D2T7N6), E1A91_A02G031000v1 (A0A5D3A0Z9)
  (2R,3R)-2,3-dihydroxy-3-methylpentanoate = (S)-3-methyl-2-oxopentanoate + H2O [RHEA:27694]
  (2R)-2,3-dihydroxy-3-methylbutanoate = 3-methyl-2-oxobutanoate + H2O [RHEA:24809]

Not placed at a step:
Other members. Genes: E1A91_D13G024600v1 (A0A5D2RXG8), E1A91_D09G238400v1 (A0A5D2TN79), E1A91_D02G007600v1 (A0A5D2VQ89), E1A91_A13G022300v1 (A0A5D2WCN0), E1A91_A10G163400v1 (A0A5D2XM95), E1A91_A09G229500v1 (A0A5D2Y1M5), E1A91_A02G007200v1 (A0A5D3A032)

Pathway: L-isoleucine biosynthesis (amino-acid biosynthesis) in Gossypium mustelinum.
